Organism: Melissococcus plutonius S1, genome GCF_000747585.1 (Bacilli); 7 of 9 orthologous groups of one pathway present.

- NadB, Aspartate oxidase (COG0029; EC 1.4.3.16): MEPL_RS10025 (WP_268746629.1, 101 aa)
  L-aspartate + O2 = iminosuccinate + H2O2
- NadA, Quinolinate synthase (COG0379; EC 2.5.1.72): MEPL_RS03990 (WP_048589768.1, 364 aa)
  iminosuccinate + dihydroxyacetone phosphate = quinolinate + phosphate + 2 H2O + H(+)
- NadC, Nicotinate-nucleotide pyrophosphorylase (COG0157; EC 2.4.2.19): MEPL_RS03985 (WP_232040175.1, 196 aa)
  nicotinate beta-D-ribonucleotide + CO2 + diphosphate = quinolinate + 5-phospho-alpha-D-ribose 1-diphosphate + 2 H(+)
- PncB, Nicotinate phosphoribosyltransferase (COG1488; EC 6.3.4.21): MEPL_RS07165 (WP_048665679.1, 488 aa)
  5-phospho-alpha-D-ribose 1-diphosphate + nicotinate + ATP + H2O = nicotinate beta-D-ribonucleotide + ADP + phosphate + diphosphate
- NadD, Nicotinate mononucleotide adenylyltransferase (COG1057; EC 2.7.7.18): MEPL_RS02570 (WP_013773489.1, 216 aa)
  nicotinate beta-D-ribonucleotide + ATP + H(+) = deamido-NAD(+) + diphosphate
- NadE, NAD+ synthase (COG0171; EC 6.3.1.5): MEPL_RS07160 (WP_013774444.1, 275 aa)
  deamido-NAD(+) + NH4(+) + ATP = AMP + diphosphate + NAD(+) + H(+)
- PncC, Nicotinamide mononucleotide deamidase (COG1546; EC 3.5.1.42): MEPL_RS01340 (WP_013773215.1, 414 aa)
  beta-nicotinamide D-ribonucleotide + H2O = nicotinate beta-D-ribonucleotide + NH4(+)
Not found in this genome: NadR (COG1056), NadR3 (COG3172)

Pathway or system: NAD biosynthesis.
